Butanoate metabolism in Luteimonas tolerans UM1
Subsystem of EMBL GEMs Luteimonas tolerans UM1, a genome-scale metabolic model of Luteimonas tolerans UM1. It holds 3 reactions and 3 genes.
The model file names no subsystems; reactions are grouped by the subsystem or pathway that their identifiers have in BiGG, VMH, KEGG or MetaCyc, so a group may be only a fragment of its pathway.

1. Acetoin dehydrogenase (ACTD), EC 1.1.1.303
   NAD+ + R Acetoin → H+ + NADH + Diacetyl  (cytosol)
   Genes: WP_076585301.1

2. Acetoin dehydrogenase (ACTDa)
   NADP+ + R Acetoin → H+ + NADPH + Diacetyl  (cytosol)
   Genes: WP_076585301.1

3. HCO3 equilibration reaction (HCO3E), EC 4.2.1.1
   CO2 + H2O ⇌ H+ + Bicarbonate  (cytosol)
   Genes: WP_076587787.1 or WP_083688058.1 (can also be spontaneous)